MapMan bin: Carbohydrate metabolism > ribose metabolism > ribokinase
Species: Zea mays
Database: MapMan bin assignment (PLAZA 5.0)
Identifier: 3.8.1
Parent bin: Carbohydrate metabolism > ribose metabolism

Genes assigned to this bin (1):
- LOC100283183 (ribokinase)
